Organism: Sulfurivermis fontis JG42, genome GCF_004001245.1 (Gammaproteobacteria); 18 of 23 orthologous groups of one pathway present.

- AroGA, 3-deoxy-D-arabino-heptulosonate 7-phosphate (DAHP) synthase (COG2876; EC 2.5.1.54): EP379_RS06760 (WP_127477080.1, 338 aa), EP379_RS08200 (WP_127477341.1, 371 aa)
- AroB, 3-dehydroquinate synthetase (COG0337; EC 4.2.3.4): EP379_RS01485 (WP_127475053.1, 361 aa)
- AroQ, 3-dehydroquinate dehydratase (COG0757; EC 4.2.1.10): EP379_RS02615 (WP_127475547.1, 149 aa)
- AroE, Shikimate 5-dehydrogenase (COG0169; EC 1.1.1.25): EP379_RS01980 (WP_127475264.1, 270 aa)
- AroK, Shikimate kinase (COG0703; EC 2.7.1.71): EP379_RS14195 (WP_127478431.1, 182 aa)
- AroA, 5-enolpyruvylshikimate-3-phosphate synthase (COG0128; EC 2.5.1.19): EP379_RS06770 (WP_127477082.1, 442 aa)
- AroC, Chorismate synthase (COG0082; EC 4.2.3.5): EP379_RS08970 (WP_127477478.1, 366 aa)
- PheA, Chorismate mutase (COG1605; EC 5.4.99.5): EP379_RS06750 (WP_127477079.1, 361 aa)
- PheA2, Prephenate dehydratase (COG0077; EC 4.2.1.51): EP379_RS06750 (WP_127477079.1, 361 aa)
- TyrA, Prephenate dehydrogenase (COG0287; EC 1.3.1.12): EP379_RS06765 (WP_127477081.1, 285 aa)
- TrpE, Anthranilate/para-aminobenzoate synthases component I (COG0147): EP379_RS02145 (WP_127475336.1, 494 aa), EP379_RS07125 (WP_127477147.1, 449 aa)
- PabA, Anthranilate/para-aminobenzoate synthase component II (glutamine amidotransferase) (COG0512): EP379_RS02150 (WP_127475338.1, 198 aa)
- TrpD, Anthranilate phosphoribosyltransferase glycosyltransferase domain (COG0547; EC 2.4.2.18): EP379_RS02160 (WP_127475343.1, 341 aa), EP379_RS07705 (WP_127477253.1, 333 aa)
- TrpF, Phosphoribosylanthranilate isomerase (COG0135; EC 5.3.1.24): EP379_RS08910 (WP_127477466.1, 208 aa)
- TrpC, Indole-3-glycerol phosphate synthase (COG0134; EC 4.1.1.48): EP379_RS02165 (WP_127475345.1, 266 aa)
- TrpA, Tryptophan synthase alpha chain (COG0159; EC 4.2.1.20): EP379_RS08900 (WP_127477465.1, 269 aa)
- TrpB, Tryptophan synthase beta chain (COG0133; EC 4.2.1.20): EP379_RS08905 (WP_127478879.1, 402 aa)
- TrpB2, Predicted alternative tryptophan synthase beta-subunit (paralog of TrpB) (COG1350; EC 4.2.1.20): EP379_RS09715 (WP_127477618.1, 450 aa)
Not found in this genome: AroG1 (COG0722), AroG2 (COG3200), AroD (COG0710), AroK2 (COG1685), AroH (COG4401)

Pathway or system: Aromatic amino acid biosynthesis.
